Organism: Umbelopsis vinacea. Proteins placed by automatic annotation (unreviewed entries).

Sub-pathway: phosphatidylethanolamine from CDP-diacylglycerol
Step 2 of 2: phosphatidylserine decarboxylase (EC 4.1.1.65). Genes: PSD2 (INT44_006475, A0A8H7PSS8), PSD1 (INT44_003364, A0A8H7PU52)
  a 1,2-diacyl-sn-glycero-3-phospho-L-serine + H(+) = a 1,2-diacyl-sn-glycero-3-phosphoethanolamine + CO2 [RHEA:20828]

Not placed at a step:
Other members. Genes: INT44_005429 (A0A8H7Q770), INT44_001164 (A0A8H7Q9R2), INT44_002677 (A0A8H7UKG0)

Pathway: phosphatidylethanolamine biosynthesis (phospholipid metabolism) in Umbelopsis vinacea.
